DNA damage response > nucleotide excision repair (NER) > transcription-coupled nucleotide excision repair (TC-NER) > DNA repair protein (CSB/ERCC6)
Triticum dicoccoides, MapMan bin assignment (PLAZA 5.0)

Identifier: 14.6.2.2
Parent bin: DNA damage response > nucleotide excision repair (NER) > transcription-coupled nucleotide excision repair (TC-NER)

Genes assigned to this bin (2):
- LOC119267022 (DNA excision repair protein CSB-like)
- TRIDC3BG013530
